Organism: Agromyces mariniharenae. Proteins placed by automatic annotation (unreviewed entries).

Sub-pathway: dimethylallyl diphosphate from (2E)-4-hydroxy-3-methylbutenyl diphosphate
Step 1 of 1: 4-hydroxy-3-methylbut-2-enyl diphosphate reductase (EC 1.17.7.4). Genes: ispH (FYC51_13940, A0A5S4UWF8)
  isopentenyl diphosphate + 2 oxidized [2Fe-2S]-[ferredoxin] + H2O = (2E)-4-hydroxy-3-methylbut-2-enyl diphosphate + 2 reduced [2Fe-2S]-[ferredoxin] + 2 H(+) [RHEA:24488]
  dimethylallyl diphosphate + 2 oxidized [2Fe-2S]-[ferredoxin] + H2O = (2E)-4-hydroxy-3-methylbut-2-enyl diphosphate + 2 reduced [2Fe-2S]-[ferredoxin] + 2 H(+) [RHEA:24825]

Sub-pathway: dimethylallyl diphosphate from isopentenyl diphosphate
Step 1 of 1: isopentenyl-diphosphate Delta-isomerase (EC 5.3.3.2). Genes: idi (FYC51_18455, A0A5S4V456), idi (FYC51_15200, A0A5S4V8U5)
  isopentenyl diphosphate = dimethylallyl diphosphate [RHEA:23284]

Pathway: dimethylallyl diphosphate biosynthesis (isoprenoid biosynthesis) in Agromyces mariniharenae.
